Organism: Mesorhizobium metallidurans STM 2683. Proteins placed by automatic annotation (unreviewed entries).

Sub-pathway: CoA from (R)-pantothenate
Step 1 of 5: pantothenate kinase (EC 2.7.1.33). Genes: coaA (MESS2_1130058, M5EI81)
  (R)-pantothenate + ATP = (R)-4'-phosphopantothenate + ADP + H(+) [RHEA:16373]
Step 3 of 5: phosphopantothenoylcysteine decarboxylase (EC 4.1.1.36); phosphopantothenate--cysteine ligase (CTP) (EC 6.3.2.5). Genes: dfp (MESS2_1570035, M5EMP8)
  N-[(R)-4-phosphopantothenoyl]-L-cysteine + H(+) = (R)-4'-phosphopantetheine + CO2 [RHEA:16793]
  (R)-4'-phosphopantothenate + L-cysteine + CTP = N-[(R)-4-phosphopantothenoyl]-L-cysteine + CMP + diphosphate + H(+) [RHEA:19397]
Step 4 of 5: pantetheine-phosphate adenylyltransferase (EC 2.7.7.3). Genes: coaD (MESS2_450093, M5EQL4)
  (R)-4'-phosphopantetheine + ATP + H(+) = 3'-dephospho-CoA + diphosphate [RHEA:19801]
Step 5 of 5: dephospho-CoA kinase (EC 2.7.1.24). Genes: coaE (MESS2_1250030, M5EJ75)
  3'-dephospho-CoA + ATP = ADP + CoA + H(+) [RHEA:18245]

Pathway: coenzyme A biosynthesis (cofactor biosynthesis) in Mesorhizobium metallidurans STM 2683.
